Metabolic network seed_Seed224326_1 of Borreliella burgdorferi (strain ATCC 35210 / DSM 4680 / CIP 102532 / B31) (Borrelia burgdorferi): one group of reactions.

- (2E,6E)-farnesyl-diphosphate:isopentenyl-diphosphate cistransferase (adding 8 isopentenyl units) (rxn04308): (2Z,6E,10E)-geranylgeranyl diphosphate + 7 isopentenyl diphosphate => 7 diphosphate + di-trans,octa-cis-undecaprenyl diphosphate [cytoplasm]. Genes: peg.504
- Phosphoenolpyruvate:UDP-N-acetyl-D-glucosamine 1-carboxyvinyl-transferase (rxn00461): UDP-N-acetyl-alpha-D-glucosamine + phosphoenolpyruvate <=> UDP-N-acetyl-3-O-(1-carboxyvinyl)-alpha-D-glucosamine + phosphate [cytoplasm]. Genes: peg.856
- phosphoenolpyruvate:D-arabinose-5-phosphate C-(1-carboxyvinyl)transferase (phosphate-hydrolysing, 2-carboxy-2-oxoethyl-forming) (rxn02331): D-arabinose 5-phosphate + phosphoenolpyruvate + H2O => 3-deoxy-alpha-D-manno-2-octulosonate-8-phosphate + phosphate [cytoplasm]
- ATP:L-methionine S-adenosyltransferase (rxn00126): ATP + L-methionine + H2O => diphosphate + S-adenosyl-L-methionine + phosphate [cytoplasm]. Genes: peg.760
- Geranyl-diphosphate:isopentenyl-diphosphate geranyltrans-transferase (rxn01466): (2E)-geranyl diphosphate + isopentenyl diphosphate => diphosphate + (2E,6E)-farnesyl diphosphate [cytoplasm]
- Farnesyl diphosphate:Isopentenyl diphosphate farnesyl cistransferase (rxn03843): (2E,6E)-farnesyl diphosphate + isopentenyl diphosphate => (2Z,6E,10E)-geranylgeranyl diphosphate + diphosphate [cytoplasm]. Genes: peg.504
- GPPSYN-RXN (rxn01213): dimethylallyl diphosphate + isopentenyl diphosphate => (2E)-geranyl diphosphate + diphosphate [cytoplasm]

Group: Transferases: transferring alkyl or aryl groups, other than methyl groups (EC 2.5)
